Pectin degradation in Mycoplasmopsis pullorum

Class: Glycan metabolism. Proteins placed by automatic annotation (unreviewed entries).

Sub-pathway: 2-dehydro-3-deoxy-D-gluconate from pectin
Step 4 of 5: 5-dehydro-4-deoxy-D-glucuronate isomerase (EC 5.3.1.17). Genes: kduI (BLA55_00200, A0A1L4FR84)
  5-dehydro-4-deoxy-D-glucuronate = 3-deoxy-D-glycero-2,5-hexodiulosonate [RHEA:23896]
